Organism: Penicillium roqueforti FM164. Proteins placed by automatic annotation (unreviewed entries).

Other members. Genes: PROQFM164_S01g003169 (W6QIF2)

Pathway: S-adenosylmethioninamine biosynthesis (amine and polyamine biosynthesis) in Penicillium roqueforti FM164.
